Pathway: Phenylalanine, tyrosine and tryptophan biosynthesis - Listeria monocytogenes L312 (serotype 4b)
KEGG pathway lmol00400
Organism: Listeria monocytogenes L312 (serotype 4b) (Prokaryotes > Bacteria > Bacilli > Listeria)
Genes are placed on KEGG's reference pathway by orthology. The organism may not use every step.
Class: Metabolism > Amino acid metabolism

Shikimate pathway, phosphoenolpyruvate + erythrose-4P => chorismate (module M00022, complete in this genome):
1. Phosphoenolpyruvate + D-Erythrose 4-phosphate => 2-Dehydro-3-deoxy-D-arabino-heptonate 7-phosphate. Phosphoenolpyruvate + D-Erythrose 4-phosphate + H2O <=> 2-Dehydro-3-deoxy-D-arabino-heptonate 7-phosphate + Orthophosphate (R01826, EC 2.5.1.54). Catalysed by 3-deoxy-7-phosphoheptulonate synthase / chorismate mutase: LMOL312_1601.
2. 2-Dehydro-3-deoxy-D-arabino-heptonate 7-phosphate => 3-Dehydroquinate. 2-Dehydro-3-deoxy-D-arabino-heptonate 7-phosphate <=> 3-Dehydroquinate + Orthophosphate (R03083, EC 4.2.3.4). Catalysed by 3-dehydroquinate synthase: aroB (LMOL312_1937).
3. 3-Dehydroquinate <=> 3-Dehydroshikimate. 3-Dehydroquinate <=> 3-Dehydroshikimate + H2O (R03084, EC 4.2.1.10). Catalysed by 3-dehydroquinate dehydratase I: aroD (LMOL312_0496).
4. 3-Dehydroshikimate <=> Shikimate. Shikimate + NADP+ <=> 3-Dehydroshikimate + NADPH + H+ (R02413, EC 1.1.1.25). Catalysed by shikimate dehydrogenase: aroE-2 (LMOL312_1488).
5. Shikimate => Shikimate 3-phosphate. ATP + Shikimate <=> ADP + Shikimate 3-phosphate (R02412, EC 2.7.1.71). Catalysed by shikimate kinase: aroK (LMOL312_1756).
6. Shikimate 3-phosphate <=> 5-O-(1-Carboxyvinyl)-3-phosphoshikimate. Phosphoenolpyruvate + Shikimate 3-phosphate <=> Orthophosphate + 5-O-(1-Carboxyvinyl)-3-phosphoshikimate (R03460, EC 2.5.1.19). Catalysed by 3-phosphoshikimate 1-carboxyvinyltransferase: aroA (LMOL312_1933).
7. 5-O-(1-Carboxyvinyl)-3-phosphoshikimate => Chorismate. 5-O-(1-Carboxyvinyl)-3-phosphoshikimate <=> Chorismate + Orthophosphate (R01714, EC 4.2.3.5). Catalysed by chorismate synthase: aroC (LMOL312_1938).

Tryptophan biosynthesis, chorismate => tryptophan (module M00023, complete in this genome):
1. Chorismate => Anthranilate. Chorismate + Ammonia <=> Anthranilate + Pyruvate + H2O (R00985, EC 4.1.3.27). Catalysed by anthranilate synthase component I: trpE (LMOL312_1635); anthranilate synthase component II: trpG (LMOL312_1634). Alternatively: Chorismate + L-Glutamine <=> Anthranilate + Pyruvate + L-Glutamate (R00986, EC 4.1.3.27). Catalysed by anthranilate synthase component I: trpE; anthranilate synthase component II: trpG.
2. Anthranilate <=> N-(5-Phospho-D-ribosyl)anthranilate. N-(5-Phospho-D-ribosyl)anthranilate + Diphosphate <=> Anthranilate + 5-Phospho-alpha-D-ribose 1-diphosphate (R01073, EC 2.4.2.18). Catalysed by anthranilate phosphoribosyltransferase: trpD (LMOL312_1633).
3. N-(5-Phospho-D-ribosyl)anthranilate <=> 1-(2-Carboxyphenylamino)-1-deoxy-D-ribulose 5-phosphate (R03509, EC 5.3.1.24). Catalysed by phosphoribosylanthranilate isomerase: trpF (LMOL312_1631).
4. 1-(2-Carboxyphenylamino)-1-deoxy-D-ribulose 5-phosphate <=> Indoleglycerol phosphate. 1-(2-Carboxyphenylamino)-1-deoxy-D-ribulose 5-phosphate <=> Indoleglycerol phosphate + CO2 + H2O (R03508, EC 4.1.1.48). Catalysed by indole-3-glycerol phosphate synthase: trpC (LMOL312_1632).
5. Indoleglycerol phosphate <=> L-Tryptophan. L-Serine + Indoleglycerol phosphate <=> L-Tryptophan + D-Glyceraldehyde 3-phosphate + H2O (R02722, EC 4.2.1.20). Catalysed by tryptophan synthase alpha chain: trpA (LMOL312_1629); tryptophan synthase beta chain: trpB (LMOL312_1630).

Phenylalanine biosynthesis, chorismate => phenylpyruvate => phenylalanine (module M00024, partly present):
1. Chorismate <=> Prephenate (R01715, EC 5.4.99.5). Catalysed by chorismate mutase: aroH (LMOL312_1936); 3-deoxy-7-phosphoheptulonate synthase / chorismate mutase: LMOL312_1601.
2. Prephenate => Phenylpyruvate. Prephenate <=> Phenylpyruvate + H2O + CO2 (R01373, EC 4.2.1.51). Catalysed by prephenate dehydratase: pheA (LMOL312_1534).
3. Phenylpyruvate <=> L-Phenylalanine. L-Phenylalanine + 2-Oxoglutarate <=> Phenylpyruvate + L-Glutamate (R00694, EC 2.6.1.1, 2.6.1.9). Catalysed by aspartate aminotransferase: aspB-1 (LMOL312_1907); histidinol-phosphate aminotransferase: hisC (LMOL312_1935).

Tyrosine biosynthesis, chorismate => HPP => tyrosine (module M00025, partly present):
1. Chorismate <=> Prephenate. Reaction R01715 (aroH, LMOL312_1601), as in step 1 of module M00024.
2. Prephenate <=> 3-(4-Hydroxyphenyl)pyruvate. Prephenate + NAD+ <=> 3-(4-Hydroxyphenyl)pyruvate + CO2 + NADH + H+ (R01728, EC 1.3.1.12). Catalysed by prephenate dehydrogenase: tyrA (LMOL312_1934).
3. 3-(4-Hydroxyphenyl)pyruvate <=> L-Tyrosine. L-Tyrosine + 2-Oxoglutarate <=> 3-(4-Hydroxyphenyl)pyruvate + L-Glutamate (R00734, EC 2.6.1.1, 2.6.1.9). Catalysed by aspartate aminotransferase: aspB-1; histidinol-phosphate aminotransferase: hisC.

Further reactions:
* L-Arogenate => L-Phenylalanine. L-Arogenate <=> L-Phenylalanine + H2O + CO2 (R00691, EC 4.2.1.51). Catalysed by prephenate dehydratase: pheA.
* Indoleglycerol phosphate <=> Indole. Indoleglycerol phosphate <=> Indole + D-Glyceraldehyde 3-phosphate (R02340, EC 4.2.1.20). Catalysed by tryptophan synthase alpha chain: trpA; tryptophan synthase beta chain: trpB.
* Indole => L-Tryptophan. L-Serine + Indole <=> L-Tryptophan + H2O (R00674, EC 4.2.1.20). Catalysed by tryptophan synthase alpha chain: trpA; tryptophan synthase beta chain: trpB.

Compounds on the reference map, across all species:
Phosphoenolpyruvate; L-Tryptophan; L-Phenylalanine; L-Tyrosine; Anthranilate; 5-Phospho-alpha-D-ribose 1-diphosphate; Phenylpyruvate; 3,4-Dihydroxybenzoate; Chorismate; Prephenate; D-Erythrose 4-phosphate; Quinate; D-Fructose 1,6-bisphosphate; L-Aspartate 4-semialdehyde; Indole; Shikimate; 3-Hydroxybenzoate; L-Arogenate; 3-Dehydroquinate; D-Fructose 1-phosphate; 3-(4-Hydroxyphenyl)pyruvate; 5-O-(1-Carboxyvinyl)-3-phosphoshikimate; 1-(2-Carboxyphenylamino)-1-deoxy-D-ribulose 5-phosphate; 3-Dehydroshikimate; Shikimate 3-phosphate; Indoleglycerol phosphate; N-(5-Phospho-D-ribosyl)anthranilate; 2-Dehydro-3-deoxy-D-arabino-heptonate 7-phosphate; 6-Deoxy-5-ketofructose 1-phosphate; 2-Amino-3,7-dideoxy-D-threo-hept-6-ulosonic acid; L-Homophenylalanine; 2-Oxo-4-phenylbutyric acid; 2-Benzylmalic acid; 3-Benzylmalic acid; (4R,5R)-4,5-Dihydroxycyclohexa-1(6),2-diene-1-carboxylate

Modules complete in this genome:
* Shikimate pathway, phosphoenolpyruvate + erythrose-4P => chorismate (M00022)
* Tryptophan biosynthesis, chorismate => tryptophan (M00023)

Related pathways:
* Glycolysis / Gluconeogenesis; Pentose phosphate pathway; Ubiquinone and other terpenoid-quinone biosynthesis; Tyrosine metabolism; Phenylalanine metabolism; Benzoate degradation; Tryptophan metabolism; Carbon fixation by Calvin cycle; Folate biosynthesis
